Organism: Paeniclostridium sordellii AM370, genome GCF_002865995.1 (Clostridia); 8 of 12 orthologous groups of one pathway present.

- MetL1, Aspartate kinase (COG0527; EC 2.7.2.4): RSJ16_RS04370 (WP_021128856.1, 403 aa)
  L-aspartate + ATP = 4-phospho-L-aspartate + ADP
- Asd, Aspartate-semialdehyde dehydrogenase (COG0136; EC 1.2.1.11): RSJ16_RS05035 (WP_021128728.1, 332 aa)
  L-aspartate 4-semialdehyde + phosphate + NADP(+) = 4-phospho-L-aspartate + NADPH + H(+)
- DapA, 4-hydroxy-tetrahydrodipicolinate synthase (COG0329; EC 4.3.3.7): RSJ16_RS02335 (WP_055330458.1, 289 aa), RSJ16_RS05040 (WP_021128727.1, 292 aa)
  L-aspartate 4-semialdehyde + pyruvate = (2S,4S)-4-hydroxy-2,3,4,5-tetrahydrodipicolinate + H2O + H(+)
- DapB, 4-hydroxy-tetrahydrodipicolinate reductase (COG0289; EC 1.17.1.8): RSJ16_RS02285 (WP_101508128.1, 249 aa), RSJ16_RS05045 (WP_101508332.1, 248 aa)
  (1) (S)-2,3,4,5-tetrahydrodipicolinate + NAD(+) + H2O = (2S,4S)-4-hydroxy-2,3,4,5-tetrahydrodipicolinate + NADH + H(+). (2) (S)-2,3,4,5-tetrahydrodipicolinate + NADP(+) + H2O = (2S,4S)-4-hydroxy-2,3,4,5-tetrahydrodipicolinate + NADPH + H(+)
- DapD, Tetrahydrodipicolinate N-succinyltransferase (COG2171; EC 2.3.1.117): RSJ16_RS05050 (WP_057544513.1, 237 aa)
  (S)-2,3,4,5-tetrahydrodipicolinate + succinyl-CoA + H2O = (S)-2-succinylamino-6-oxoheptanedioate + CoA
- AbgB, N-acetyldiaminopimelate deacetylase (COG1473; EC 3.5.1.47): RSJ16_RS02050 (WP_055330515.1, 372 aa), RSJ16_RS03415 (WP_101508197.1, 444 aa), RSJ16_RS04605 (WP_057535701.1, 395 aa), RSJ16_RS04705 (WP_101508287.1, 394 aa), RSJ16_RS09225 (WP_101508762.1, 396 aa), RSJ16_RS09375 (WP_101508782.1, 389 aa)
  N-acetyl-(2S,6S)-2,6-diaminopimelate + H2O = (2S,6S)-2,6-diaminopimelate + acetate
- DapF, Diaminopimelate epimerase (COG0253; EC 5.1.1.7): RSJ16_RS14785 (WP_101509220.1, 276 aa)
  (2S,6S)-2,6-diaminopimelate = meso-2,6-diaminopimelate
- ARO8, 2-aminoadipate aminotransferase (COG1167; EC 2.6.1.39): RSJ16_RS02965 (WP_101508169.1, 474 aa), RSJ16_RS12420 (WP_101509032.1, 490 aa), RSJ16_RS17550 (WP_101509375.1, 400 aa)
  L-2-aminoadipate + 2-oxoglutarate = 2-oxoadipate + L-glutamate
Not found in this genome: LysA (COG0019), LysX (COG0189), Lys2b (COG3320), Saccharopine reductase (COG1748)

Pathway or system: Lysine biosynthesis.
